# Cellular respiration > oxidative phosphorylation > NADH dehydrogenase complex > non-core modules > beta subcomplex > component NDUFB8

Organism: Fragaria vesca
Source: MapMan bin assignment (PLAZA 5.0)

Genes assigned to this bin (2):
- FvH4_6g09560
- FvH4_6g27850

Identifier: 2.4.1.4.2.6
Parent bin: Cellular respiration > oxidative phosphorylation > NADH dehydrogenase complex > non-core modules > beta subcomplex
